Organism: Flavobacterium pectinovorum. Proteins placed by automatic annotation (unreviewed entries).

Sub-pathway: 2-dehydro-3-deoxy-D-gluconate from pectin
Step 1 of 5: pectinesterase (EC 3.1.1.11). Genes: pelA (EAH81_16470, A0A502ENA8)
  [(1->4)-alpha-D-galacturonosyl methyl ester](n) + n H2O = [(1->4)-alpha-D-galacturonosyl](n) + n methanol + n H(+) [RHEA:22380]
Step 4 of 5: 5-dehydro-4-deoxy-D-glucuronate isomerase (EC 5.3.1.17). Genes: kduI (EAH81_16390, A0A502EPS4), kduI (EAH81_11325, A0A502ESX3)
  5-dehydro-4-deoxy-D-glucuronate = 3-deoxy-D-glycero-2,5-hexodiulosonate [RHEA:23896]

Pathway: pectin degradation (glycan metabolism) in Flavobacterium pectinovorum.
